Organism: Aquitalea magnusonii. Proteins placed by automatic annotation (unreviewed entries).

Member: acyl phosphate:glycerol-3-phosphate acyltransferase (EC 2.3.1.275). Genes: plsY (DFR38_10483, A0A318JHZ7), plsY (DLM_3321, A0A3G9GJ78)
  an acyl phosphate + sn-glycerol 3-phosphate = a 1-acyl-sn-glycero-3-phosphate + phosphate [RHEA:34075]
Member: phosphate acyltransferase (EC 2.3.1.274). Genes: plsX (DFR38_12721, A0A318J1G6), plsX (DLM_2860, A0A3G9GJK1)
  a fatty acyl-[ACP] + phosphate = an acyl phosphate + holo-[ACP] [RHEA:42292]

Pathway: phospholipid metabolism (lipid metabolism) in Aquitalea magnusonii.
